1-deoxy-D-xylulose 5-phosphate biosynthesis in Spiribacter salilacus

Class: Metabolic intermediate biosynthesis. Proteins placed by automatic annotation (unreviewed entries).

Sub-pathway: 1-deoxy-D-xylulose 5-phosphate from D-glyceraldehyde 3-phosphate and pyruvate
Step 1 of 1: 1-deoxy-D-xylulose-5-phosphate synthase (EC 2.2.1.7). Genes: dxs (GH984_01095, A0A6N7QNQ3)
  D-glyceraldehyde 3-phosphate + pyruvate + H(+) = 1-deoxy-D-xylulose 5-phosphate + CO2 [RHEA:12605]
